2740516.4 (emmamglass/ProbioticsAndWomensHealth): Monoterpenoid biosynthesis
Organism: Pseudomonas ceruminis
4 reactions and 1 gene.
The model file names no subsystems; reactions are grouped by the subsystem or pathway that their identifiers have in BiGG, VMH, KEGG or MetaCyc, so a group may be only a fragment of its pathway.

1. (-)-Limonene,NADPH:oxygen oxidoreductase (6-hydroxylating), EC 1.14.13.48
   Limonene + NADPH + O2 + H+ => (-)-trans-Carveol + H2O + NADP  (cytosol)
   Genes: ag:AAC25032

2. Carveol Dehydrogenase, EC 1.1.1.243
   NADP + (-)-trans-Carveol <=> Carvol + NADPH + H+  (cytosol)
   Genes: ag:AAC25032

3. (-)-Limonene,NADPH:oxygen oxidoreductase (7-hydroxylating), EC 1.14.13.49
   NADPH + O2 + H+ + Limonene => Perillyl alcohol + H2O + NADP  (cytosol)
   Genes: ag:AAC25032

4. Geranyl-Diphosphate Diphosphate-Lyase [Cyclizing, (-)-Endo-Fenchol-Forming], EC 4.2.3.10
   H2O + Geranyldiphosphate <=> Fenchyl alcohol + PPi + H+  (cytosol)